DNA replication in Flavobacterium aquicola

Class: Genetic information processing. Proteins placed by automatic annotation (unreviewed entries).

Member: ribonucleoside-diphosphate reductase (EC 1.17.4.1). Genes: C8P67_10338 (A0A3E0EQR4)
  a 2'-deoxyribonucleoside 5'-diphosphate + [thioredoxin]-disulfide + H2O = a ribonucleoside 5'-diphosphate + [thioredoxin]-dithiol [RHEA:23252]
Other members. Genes: C8P67_10337 (A0A3E0ERR1)
